Menaquinone biosynthesis in Trinickia dabaoshanensis

Class: Quinol/quinone metabolism. Proteins placed by automatic annotation (unreviewed entries).

Sub-pathway: menaquinol from 1,4-dihydroxy-2-naphthoate
Step 2 of 2: demethylmenaquinone methyltransferase (EC 2.1.1.163); 2-methoxy-6-polyprenyl-1,4-benzoquinol methylase (EC 2.1.1.201). Genes: ubiE (C0Z18_08465, A0A2N7VVM8)
  a 2-demethylmenaquinol + S-adenosyl-L-methionine = a menaquinol + S-adenosyl-L-homocysteine + H(+) [RHEA:42640]
  a 2-methoxy-6-(all-trans-polyprenyl)benzene-1,4-diol + S-adenosyl-L-methionine = a 5-methoxy-2-methyl-3-(all-trans-polyprenyl)benzene-1,4-diol + S-adenosyl-L-homocysteine + H(+) [RHEA:28286]
